WRKY7 targets
Arabidopsis thaliana, PlantRegMap

Transcription factor gene: AT4G24240
Family: WRKY
Product: WRKY DNA-binding protein 7
Method: promoter motif matches that lie in conserved elements or pass the FunTFBS conservation filter

Targets with a functional binding site (FunTFBS) (93):
AKR4C10, ALG10, AMT1;3, AT1G05700, AT1G15530, AT1G17600, AT1G17610, AT1G19380, AT1G21380, AT1G25390, AT1G29290, AT1G33340, AT1G33840, AT1G34750, AT1G50060, AT1G51850, AT1G59960, AT1G59970, AT1G61270, AT1G69450, AT1G69520, AT1G70810, AT1G71200, AT1G72200, AT1G73740,
AT1G80450, AT2G06025, AT2G21840, AT2G28200, AT2G37780, AT2G39518, AT2G45360, AT3G03500, AT3G05390, AT3G12020, AT3G22020, AT3G24610, AT3G26440, AT3G27400, AT3G29034, AT3G46760, AT3G48570, AT3G50010, AT3G50190, AT3G51360, AT3G57760, AT3G59470, AT3G63360, AT4G16563, AT4G27852,
AT5G08310, AT5G17820, AT5G20045, AT5G38340, AT5G38980, AT5G42440, AT5G47980, AT5G64120, CAM2, CB5-E, CERK1, CNGC17, CPC, DFR, ERF53, GER2, GLR2.1, HAE, HXK3, IOS1, IWS1, LURP1, LYK5, MEE39, MIR157c,
mtHsc70-1, NIP3;1, NUDX25, OBE1, OCT2, OTP86, PIP5K3, PSY1, RHS19, SP1L3, SPPL4, STOP1, STT3A, TTL4, UPS1, WOX4, WRKY9, ZIP8

Targets with a motif in a conserved element (237):
AT5G53080, AT3G03000, AT4G27480, XTH18, CYP705A27, AT5G57230, NAC101, EMB2024, ATL15, AT1G05450, AT1G48200, AT3G23175, AT3G62120, GH3.9, ATSYTF, AT2G43760, OPCL1, CNX5, AT5G60530, PHF1, NiaP, AT5G59990, CPK6, CNGC3, WRKY42,
LUL4, ACS, AT5G62420, DAF1, AT2G34350, CBL6, AT3G12977, AT1G13550, PROT2, VSR6, AT3G28480, CHX26, AT3G15240, AT5G23027, SPL1, AT2G13665, AT2G41120, AT1G26690, CK1, AT5G44090, ENGase85A, MEK1, SOG1, AT1G26773, 3BETAHSD/D1,
AT5G45670, PHO2, IDD12, AT1G73970, XT2, PUB22, SULTR1;1, AT4G02250, AT1G55450, AT2G28450, AT5G48370, AT3G06142, PLL5, NHO1, AT3G47380, IPK2a, NHL3, CHIA, AT3G49400, AT3G49410, AT5G53486, AT2G23200, AT3G13525, AAE18, CIPK13,
TTL3, AT2G23520, AT4G01380, AT2G28460, PUB17, pEARLI4, AT1G48640, AT1G13000, NAK, AT3G29430, psbN, AT4G15670, AT2G17760, NAXT1, AT1G17860, AT1G55460, EXO70C2, AT2G37820, NGA1, AT1G44160, EXPA8, TAS3, AT4G38820, ACLA-3, AT1G30550,
AT5G16210, WRKY29, AT5G67410, AT3G13175, AT2G33950, AT5G05230, AT1G12760, SDR5, AT2G47630, ALPHA DOX2, AT5G41170, AT1G12990, AT4G24320, CRK26, FRU, HB24, AT5G59700, AT1G78530, FBW2, AT1G49032, psbH, AT5G23340, ZIP2, AT1G74790, KAT3,
AT5G46510, UVR8, PLL3, AT1G11490, pPLAIIIbeta, AT1G52200, AT4G13500, G6PD4, SUB, MED6, AT4G16355, AT1G07160, PIRL6, GLP5, AT1G27350, ARFD1A, AT1G68940, AT3G62220, ISU1, AT1G17230, AT3G60780, PYD2, AT1G17850, NIP5;1, AT5G15870,
AT5G61560, AT2G42060, rbcL, AT2G34330, AT3G01920, PLL2, AT2G24130, AT3G61200, ATMG00150, AT5G64830, TT8, AT5G53030, FH8, AT5G07150, GCS1, MMD1, petB, ATB' GAMMA, AT1G16100, AT1G06135, CSLB01, LYK4, AT1G57700, AT1G30680, AT5G54860,
AT1G59740, CYP705A6, AT1G14010, AT5G52140, GSO1, NIP6;1, AT5G53050, MEE16, RBL6, AT5G25920, CHX18, AT2G03810, AT4G24290, AT1G07170, AT3G49130, ACA1, AT4G20770, AT3G56410, AT3G27150, Kin3, AT4G30640, IDL1, AT1G76970, AT3G26910, AT4G36500,
AT1G20515, AT1G64380, AT5G07360, AT3G47670, AT2G30300, AT2G30180, SCRL3, AT1G78830, AT3G55050, AT1G23840, AT1G59910, AT5G62150, AT3G55840, P4H5, AT3G53080, AT4G22530, AT5G45480, AT5G55131, AMT1;1, WAKL6, PDE337, AT5G01890, EP3, PIRL1, LOG4,
WAVH2, AT2G32600, AT5G45490, GER1, AT2G23700, Phox4, BAK1, AT2G17036, NPR4, AT2G44220, AT5G41100, AT3G09960
